Carnitine metabolism in Pontivivens insulae

Class: Amine and polyamine metabolism. Proteins placed by automatic annotation (unreviewed entries).

Member: carnitine 3-dehydrogenase (EC 1.1.1.108). Genes: lcdH_1 (POI8812_01123, A0A2R8A9R8)
  carnitine + NAD(+) = 3-dehydrocarnitine + NADH + H(+) [RHEA:19265]
